Pathway: Taste transduction - Panthera leo (lion)
KEGG pathway plez04742
Organism: Panthera leo (lion) (Eukaryotes > Animals > Mammals > Carnivora)
Projected from a reference pathway through KEGG orthologs, so not all of it need apply to this organism.
Class: Organismal Systems > Sensory system

[Interactions and regulation (reference wiring, genes placed by orthology)]
  Saccharin sodium anhydrous/Acesulfame potassium (NF)/Cyclamate activates the complex of TAS1R3 + TAS1R2.
  The complex of TAS1R3 + TAS1R2 activates GNAT3/GNG13.
  GNAT3/GNG13 activates PLCB3 group (PLCB3, PLCB1, PLCB4, PLCB2) and PDE1C/PDE1B/PDE1A.
  PLCB3 group activates D-myo-Inositol 1,4,5-trisphosphate.
  D-myo-Inositol 1,4,5-trisphosphate activates ITPR3.
  Sucrose/D-Fructose/D-Glucose activates the complex of TAS1R3 + TAS1R2.
  D-Phenylalanine/D-Alanine/D-Serine activates the complex of TAS1R3 + TAS1R2.
  ADCY4/ADCY6/ADCY8 activates 3',5'-Cyclic AMP.
  3',5'-Cyclic AMP activates PRKACA/PRKACB.
  TAS1R2 binds TAS1R3.
  Calcium cation activates TRPM5.
  GMP activates GRM1/GRM4 and TAS1R3.
  TAS1R3 activates GNAT3/GNG13.
  IMP activates GRM1/GRM4 and TAS1R3.
  L-Glutamate activates GRM1/GRM4 and TAS1R3.
  Acetylcholine activates CHRM3.
  ATP activates P2RX2, P2RX3 and P2RY1.
  4-Aminobutanoate activates GABBR2/GABBR1 and GABRA1 group (GABRA1, GABRA6, GABRA2, GABRA4, GABRA5).
  Serotonin activates HTR1A group (HTR1A, HTR1E, HTR1B, HTR1D, HTR1F).
  Serotonin activates HTR3B by binding.

[Genes]
  ENTPD2 (122205023): adenosinetriphosphatase [K01509; EC 3.6.1.-]
  CHRM3 (122201676): muscarinic acetylcholine receptor M3 [K04131]
  HTR1A (122200659): 5-hydroxytryptamine receptor 1 [K04153]
  HTR1E (122219092): 5-hydroxytryptamine receptor 1 [K04153]
  HTR1B (122220103): 5-hydroxytryptamine receptor 1 [K04153]
  HTR1D (122227260): 5-hydroxytryptamine receptor 1 [K04153]
  HTR1F (122230016): 5-hydroxytryptamine receptor 1 [K04153]
  P2RY1 (122198451): P2Y purinoceptor 1 [K04270]
  CACNA1A (122213076): voltage-dependent calcium channel P/Q type alpha-1A [K04344]
  PRKACA (122214051): protein kinase A [K04345; EC 2.7.11.11]
  PRKACB (122227724): protein kinase A [K04345; EC 2.7.11.11]
  GNG13 (122209965): guanine nucleotide-binding protein G(I)/G(S)/G(O) subunit gamma-13 [K04547]
  GRM1 (122220468): metabotropic glutamate receptor 1 [K04603]
  GRM4 (122219797): metabotropic glutamate receptor 4 [K04607]
  GABBR2 (122204568): gamma-aminobutyric acid type B receptor [K04615]
  GABBR1 (122219317): gamma-aminobutyric acid type B receptor [K04615]
  TAS1R2 (122228508): taste receptor type 1 member 2 [K04625]
  TAS1R3 (122227076): taste receptor type 1 member 3 [K04626]
  HTR3B (122199181): LOW QUALITY PROTEIN: 5-hydroxytryptamine receptor 3B [K04819]
  SCNN1A (122224144): amiloride-sensitive sodium channel subunit alpha [K04824]
  SCNN1B (122209444): amiloride-sensitive sodium channel subunit beta [K04825]
  SCNN1G (122209445): amiloride-sensitive sodium channel subunit gamma [K04827]
  ASIC2 (122207358): acid-sensing ion channel 2 [K04828]
  122227843: voltage-gated sodium channel type II alpha [K04834]
  SCN3A (122226192): voltage-gated sodium channel type III alpha [K04836]
  SCN9A (122226196): voltage-gated sodium channel type IX alpha [K04841]
  CACNA1C (122224071): voltage-dependent calcium channel L type alpha-1C [K04850]
  KCNK5 (122219870): potassium channel subfamily K member 5 [K04916]
  HCN4 (122221820): hyperpolarization activated cyclic nucleotide-gated potassium channel 4 [K04957]
  ITPR3 (122219786): inositol 1,4,5-triphosphate receptor type 3 [K04960]
  TRPM5 (122200379): transient receptor potential cation channel subfamily M member 5 [K04980]
  GABRA1 (122201507): gamma-aminobutyric acid receptor subunit alpha [K05175]
  GABRA6 (122201523): gamma-aminobutyric acid receptor subunit alpha [K05175]
  GABRA2 (122217169): gamma-aminobutyric acid receptor subunit alpha [K05175]
  GABRA4 (122218267): gamma-aminobutyric acid receptor subunit alpha [K05175]
  GABRA5 (122221728): gamma-aminobutyric acid receptor subunit alpha [K05175]
  P2RX2 (122203423): P2X purinoceptor 2 [K05216]
  P2RX3 (122200970): P2X purinoceptor 3 [K05217]
  PLCB3 (122200177): phosphatidylinositol phospholipase C, beta [K05858; EC 3.1.4.11]
  PLCB1 (122215803): phosphatidylinositol phospholipase C, beta [K05858; EC 3.1.4.11]
  PLCB4 (122215806): phosphatidylinositol phospholipase C, beta [K05858; EC 3.1.4.11]
  PLCB2 (122222194): phosphatidylinositol phospholipase C, beta [K05858; EC 3.1.4.11]
  ADCY4 (122222398): adenylate cyclase 4 [K08044; EC 4.6.1.1]
  ADCY6 (122224489): adenylate cyclase 6 [K08046; EC 4.6.1.1]
  ADCY8 (122210738): adenylate cyclase 8 [K08048; EC 4.6.1.1]
  TAS2R1 (122202116): taste receptor type 2 [K08474]
  TAS2R40 (122212941): taste receptor type 2 [K08474]
  TAS2R16 (122213208): taste receptor type 2 [K08474]
  TAS2R3 (122213218): taste receptor type 2 [K08474]
  TAS2R4 (122213219): taste receptor type 2 [K08474]
  TAS2R39 (122213227): taste receptor type 2 [K08474]
  TAS2R60 (122213228): taste receptor type 2 [K08474]
  TAS2R41 (122213229): taste receptor type 2 [K08474]
  122213482: taste receptor type 2 [K08474]
  TAS2R38 (122213566): taste receptor type 2 [K08474]
  122223778: taste receptor type 2 [K08474]
  122223784: taste receptor type 2 [K08474]
  TAS2R10 (122223850): taste receptor type 2 [K08474]
  TAS2R8 (122225349): taste receptor type 2 [K08474]
  TAS2R9 (122225350): taste receptor type 2 [K08474]
  122225351: taste receptor type 2 [K08474]
  TAS2R7 (122225569): taste receptor type 2 [K08474]
  122225570: taste receptor type 2 [K08474]
  122225571: taste receptor type 2 [K08474]
  PDE1C (122209556): calcium/calmodulin-dependent 3',5'-cyclic nucleotide phosphodiesterase [K13755; EC 3.1.4.17]
  PDE1B (122224645): calcium/calmodulin-dependent 3',5'-cyclic nucleotide phosphodiesterase [K13755; EC 3.1.4.17]
  PDE1A (122226334): calcium/calmodulin-dependent 3',5'-cyclic nucleotide phosphodiesterase [K13755; EC 3.1.4.17]
  GNAT3 (122213463): guanine nucleotide-binding protein G(t) subunit alpha 3 [K19729]
